Pathway: D-Amino acid metabolism - Marinibacterium sp. SX1
KEGG pathway masx00470
Organism: Marinibacterium sp. SX1 (Prokaryotes > Bacteria > Alphaproteobacteria > Marinibacterium)
Genes are placed on KEGG's reference pathway by orthology. The organism may not use every step.
Only part of this genome's gene assignments is listed here.
Class: Metabolism > Metabolism of other amino acids

[Reactions]
D-Glutamate => N-Acetyl-D-glutamate. D-Glutamate + Acetyl-CoA <=> N-Acetyl-D-glutamate + CoA (R13096, EC 2.3.1.-). Catalysed by D-glutamate N-acetyltransferase: dgcN (ACK3BB_05065).
